One subsystem of EMBL GEMs Chryseobacterium caeni DSM 17710, a genome-scale metabolic model of Chryseobacterium caeni DSM 17710: 13 reactions and 14 genes.
The model file names no subsystems; reactions are grouped by the subsystem or pathway that their identifiers have in BiGG, VMH, KEGG or MetaCyc, so a group may be only a fragment of its pathway.

1. Oxoglutarate dehydrogenase (dihydrolipoamide S-succinyltransferase), EC 2.3.1.61
   Coenzyme A + S Succinyldihydrolipoamide => Succinyl-CoA + Dihydrolipoamide  (cytosol)
   Genes: WP_027383806.1

2. Succinyl-CoA synthetase (ADP-forming), EC 6.2.1.5
   ATP + Coenzyme A + Succinate <=> ADP + Phosphate + Succinyl-CoA  (cytosol)
   Genes: WP_027383228.1 and WP_027384966.1

3. Fumarase, EC 4.2.1.2
   Fumarate + H2O <=> L-Malate  (cytosol)
   Genes: WP_027382998.1

4. Malate dehydrogenase, EC 1.1.1.37
   L-Malate + Nicotinamide adenine dinucleotide <=> H+ + Nicotinamide adenine dinucleotide - reduced + Oxaloacetate  (cytosol)
   Genes: WP_027384871.1 or WP_027384960.1

5. Citrate synthase, EC 2.3.3.3
   Acetyl-CoA + H2O + Oxaloacetate => Citrate + Coenzyme A + H+  (cytosol)
   Genes: WP_027383486.1

6. Aconitase, EC 4.2.1.3
   Citrate <=> Isocitrate  (cytosol)
   Genes: WP_027383342.1 or WP_027383343.1

7. Aconitase (half-reaction B, Isocitrate hydro-lyase), EC 4.2.1.3
   Cis-Aconitate + H2O <=> Isocitrate  (cytosol)
   Genes: WP_027383342.1

8. Isocitrate dehydrogenase (NADP), EC 1.1.1.42
   Isocitrate + Nicotinamide adenine dinucleotide phosphate <=> 2-Oxoglutarate + CO2 + Nicotinamide adenine dinucleotide phosphate - reduced  (cytosol)
   Genes: WP_027382210.1

9. 2-Oxogluterate dehydrogenase, EC 2.3.1.61
   2-Oxoglutarate + Coenzyme A + Nicotinamide adenine dinucleotide => CO2 + Nicotinamide adenine dinucleotide - reduced + Succinyl-CoA  (cytosol)
   Genes: WP_027383806.1 and WP_027383807.1 and WP_027385055.1

10. 2 oxoglutarate decarboxylase, EC 4.1.1.71
   2-Oxoglutarate + H+ => CO2 + Succinic semialdehyde  (cytosol)
   Genes: WP_027382936.1 or WP_027383807.1

11. Aconitase (half-reaction A, Citrate hydro-lyase), EC 4.2.1.3
   Citrate <=> Cis-Aconitate + H2O  (cytosol)
   Genes: WP_027383342.1

12. Malate dehydrogenase (ubiquinone 8 as acceptor)
   L-Malate + Ubiquinone-8 => Oxaloacetate + Ubiquinol-8  (cytosol)
   Genes: WP_027383660.1

13. Malate dehydrogenase (menaquinone 8 as acceptor)
   L-Malate + Menaquinone 8 => Menaquinol 8 + Oxaloacetate  (cytosol)
   Genes: WP_027383660.1

Subsystem: Citric Acid Cycle